Inflorescence development

Organism: Pistacia vera
Source: Plant Reactome R-PVE-8934088; GO: inflorescence development (GO:0010229)

Inferred computationally, by protein orthology, from the curated rice pathway; names of forms and residue numbers follow that pathway's proteins.

Parent pathway: Reproductive structure development
Sub-pathways:
- Long day regulated expression of florigens
- Short day regulated expression of florigens
- Transition from vegetative to reproductive shoot apical meristem

Members (sub-pathways included) (25): EVM0013282, LOC116107965, LOC116110723, LOC116112036, LOC116113859, LOC116114664, LOC116114801, LOC116114804, LOC116115069, LOC116115773, LOC116124245, LOC116125051, LOC116125617, LOC116129401, LOC116129729, LOC116134165, LOC116136070, LOC116137589, LOC116137734, LOC116137847, LOC116139330, LOC116139930, LOC116139931, LOC116140104, LOC116146169